DUMP biosynthesis in Paenibacillus glucanolyticus

Class: Pyrimidine metabolism. Proteins placed by automatic annotation (unreviewed entries).

Sub-pathway: dUMP from dCTP (dUTP route)
Step 2 of 2: dUTP diphosphatase (EC 3.6.1.23). Genes: dut (AWU65_26780, A0A163G112)
  dUTP + H2O = dUMP + diphosphate + H(+) [RHEA:10248]
